Organism: Sphingomonas aurantiaca. Proteins placed by automatic annotation (unreviewed entries).

Other members. Genes: lspA (C8J26_0912, A0A2T5GTI2)

Pathway: lipoprotein biosynthesis (signal peptide cleavage) (protein modification) in Sphingomonas aurantiaca.
